Amino Acid Metabolism in Lyngbya aestuarii BL J
Subsystem of EMBL GEMs Lyngbya aestuarii BL J, a genome-scale metabolic model of Lyngbya aestuarii BL J. It holds 5 reactions and 3 genes.
The model file names no subsystems; reactions are grouped by the subsystem or pathway that their identifiers have in BiGG, VMH, KEGG or MetaCyc, so a group may be only a fragment of its pathway.

1. Phenylacetate-CoA ligase (indoleacetate) (PACCOAL3)
   ATP + Coenzyme A + Indole 3 acetate -> AMP + Diphosphate + S-2-(indol-3-yl)acetyl-CoA  (cytosol)

2. Pyridoxal-5-phosphate synthase (PLPS)
   Glyceraldehyde 3-phosphate + L-Glutamine + Alpha-D-Ribose 5-phosphate -> L-Glutamate + H+ + 3 H2O + Phosphate + Pyridoxal 5'-phosphate  (cytosol)

3. Ornithine transacetylase (ORNTAC), EC 2.3.1.35
   N2-Acetyl-L-ornithine + L-Glutamate <-> N-Acetyl-L-glutamate + Ornithine  (cytosol)
   Genes: WP_023065931.1 or WP_023066455.1

4. PUTA3, EC 1.2.1.88
   L-Glutamate 5-semialdehyde + H2O + Nicotinamide adenine dinucleotide -> L-Glutamate + 2 H+ + Nicotinamide adenine dinucleotide - reduced  (cytosol)
   Genes: WP_023064781.1

5. Phosphoserine:homoserine phosphotransferase (STPT1)
   L-Homoserine + O-Phospho-L-serine -> O-Phospho-L-homoserine + L-Serine  (cytosol)

Genes: WP_023065931.1, WP_023066455.1, WP_023064781.1